# Cytoskeleton organisation > microfilament network > actin polymerisation > SCAR/WAVE ARP2/3-activating complex

Organism: Schrenkiella parvula
Source: MapMan bin assignment (PLAZA 5.0)

Cytoskeleton organisation > microfilament network > actin polymerisation > SCAR/WAVE ARP2/3-activating complex > component PIROGI (1):
- Sp6g25910

Cytoskeleton organisation > microfilament network > actin polymerisation > SCAR/WAVE ARP2/3-activating complex > component BRK1 (1):
Sp4g01675

Cytoskeleton organisation > microfilament network > actin polymerisation > SCAR/WAVE ARP2/3-activating complex > component SCAR (5):
Sp1g25100, Sp2g01690, Sp4g16460, Sp4g20760, Sp7g15420

Cytoskeleton organisation > microfilament network > actin polymerisation > SCAR/WAVE ARP2/3-activating complex > component ABIL (4):
Sp2g23040 Sp4g28270 Sp5g12810 Sp7g00090

Identifier: 20.2.2.2
Parent bin: Cytoskeleton organisation > microfilament network > actin polymerisation
Child terms with annotated genes: Cytoskeleton organisation > microfilament network > actin polymerisation > SCAR/WAVE ARP2/3-activating complex > component PIROGI (1); Cytoskeleton organisation > microfilament network > actin polymerisation > SCAR/WAVE ARP2/3-activating complex > component BRK1 (1); Cytoskeleton organisation > microfilament network > actin polymerisation > SCAR/WAVE ARP2/3-activating complex > component SCAR (5); Cytoskeleton organisation > microfilament network > actin polymerisation > SCAR/WAVE ARP2/3-activating complex > component ABIL (4)
